Pathway: Glutathione metabolism - Streptococcus ratti
KEGG pathway srat00480
Organism: Streptococcus ratti (Prokaryotes > Bacteria > Bacilli > Streptococcus)
Genes are placed on KEGG's reference pathway by orthology. The organism may not use every step.
Class: Metabolism > Metabolism of other amino acids

Reactions
  L-Glutamate => gamma-L-Glutamyl-L-cysteine. ATP + L-Glutamate + L-Cysteine <=> ADP + Orthophosphate + gamma-L-Glutamyl-L-cysteine (R00894, EC 6.3.2.2). Catalysed by glutamate---cysteine ligase / glutathione synthase: gshAB (FY406_01905).
  gamma-L-Glutamyl-L-cysteine => Glutathione. ATP + gamma-L-Glutamyl-L-cysteine + Glycine <=> ADP + Orthophosphate + Glutathione (R00497, EC 6.3.2.3). Catalysed by glutamate---cysteine ligase / glutathione synthase: gshAB.
  5-Oxoproline => L-Glutamate. ATP + 5-Oxoproline + 2 H2O <=> ADP + Orthophosphate + L-Glutamate (R00251, EC 3.5.2.9). Catalysed by 5-oxoprolinase (ATP-hydrolysing) subunit A: FY406_03095.
  NADPH + Glutathione disulfide => NADP+ + Glutathione. 2 Glutathione + NADP+ <=> Glutathione disulfide + NADPH + H+ (R00115, EC 1.8.1.7). Catalysed by glutathione reductase (NADPH): FY406_02490, FY406_06815, gorA (FY406_07840).
  Cys-Gly => Glycine + L-Cysteine. Cys-Gly + H2O <=> L-Cysteine + Glycine (R00899, EC 3.4.11.2). Catalysed by aminopeptidase N: FY406_09180.
  R-S-Cysteinylglycine => S-Substituted L-cysteine + Glycine. R-S-Cysteinylglycine + H2O <=> S-Substituted L-cysteine + Glycine (R04951, EC 3.4.11.2). Catalysed by aminopeptidase N: FY406_09180.
  NADP+ => NADPH. Isocitrate + NADP+ <=> 2-Oxoglutarate + CO2 + NADPH + H+ (R00267, EC 1.1.1.42). Catalysed by isocitrate dehydrogenase: FY406_00435.
